# Phytohormone action > abscisic acid > perception and signalling > receptor activities > cytoplasm-localized receptor complex

Organism: Fragaria vesca
Source: MapMan bin assignment (PLAZA 5.0)

Phytohormone action > abscisic acid > perception and signalling > receptor activities > cytoplasm-localized receptor complex > receptor component PYL/RCAR (10):
FvH4_4g09440, FvH4_5g22060, FvH4_3g07731, FvH4_2g32040, FvH4_3g07720, FvH4_7g16220, FvH4_7g31130, FvH4_3g07710, FvH4_6g10740, FvH4_7g25180

Phytohormone action > abscisic acid > perception and signalling > receptor activities > cytoplasm-localized receptor complex > regulatory phosphatase component (4):
- FvH4_4g25760
- FvH4_1g08010
- FvH4_6g34170
- FvH4_2g31450

Identifier: 11.1.2.1.1
Parent bin: Phytohormone action > abscisic acid > perception and signalling > receptor activities
Child terms with annotated genes: Phytohormone action > abscisic acid > perception and signalling > receptor activities > cytoplasm-localized receptor complex > receptor component PYL/RCAR (10); Phytohormone action > abscisic acid > perception and signalling > receptor activities > cytoplasm-localized receptor complex > regulatory phosphatase component (4)
